MapMan bin: Cytoskeleton organisation > microtubular network > microtubule Tubulin heterodimer formation
Species: Oryza brachyantha
Database: MapMan bin assignment (PLAZA 5.0)
Identifier: 20.1.2
Parent bin: Cytoskeleton organisation > microtubular network
Child terms with annotated genes: Cytoskeleton organisation > microtubular network > microtubule Tubulin heterodimer formation > gamma-Tubulin Ring Complex (gamma-TuRC) (7); Cytoskeleton organisation > microtubular network > microtubule Tubulin heterodimer formation > Augmin gamma-Tubulin Ring Complex recruiting complex (10); Cytoskeleton organisation > microtubular network > microtubule Tubulin heterodimer formation > CCT-interacting tubulin folding cofactor (PLP3) (1)

Cytoskeleton organisation > microtubular network > microtubule Tubulin heterodimer formation > gamma-Tubulin Ring Complex (gamma-TuRC) (7):
LOC102716898, LOC102699958, OB09G18610, LOC102699585, OB04G28990, LOC102714793, LOC102717992

Cytoskeleton organisation > microtubular network > microtubule Tubulin heterodimer formation > Augmin gamma-Tubulin Ring Complex recruiting complex (10):
- LOC102700440 (AUGMIN subunit 3)
- LOC102702111 (AUGMIN subunit 3-like)
- LOC102702157 (AUGMIN subunit 7)
- LOC102706349 (AUGMIN subunit 6)
- LOC102709140 (AUGMIN subunit 4)
- LOC102714580 (AUGMIN subunit 1)
- LOC102717091 (AUGMIN subunit 8-like)
- OB03G46340
- OB09G11380
- OB09G15870

Cytoskeleton organisation > microtubular network > microtubule Tubulin heterodimer formation > CCT-interacting tubulin folding cofactor (PLP3) (1):
- LOC102721873 (thioredoxin domain-containing protein PLP3A-like)
